Organism: Sequoiadendron giganteum
Source: MapMan bin assignment (PLAZA 5.0)

Catalytic component NAA10 (1):
SEGI_02460

Auxiliary component NAA15 (1):
SEGI_16698

MapMan bin: Protein modification > acetylation > NatA N-terminal acetylase complex
Identifier: 18.2.1
Parent bin: Protein modification > acetylation
Child terms with annotated genes: Protein modification > acetylation > NatA N-terminal acetylase complex > catalytic component NAA10 (1); Protein modification > acetylation > NatA N-terminal acetylase complex > auxiliary component NAA15 (1)
